A KEGG organism pathway
Organism: Delftia tsuruhatensis (Prokaryotes > Bacteria > Betaproteobacteria > Delftia)
Genes are placed on KEGG's reference pathway by orthology. The organism may not use every step.

Genes
- BI380_22085: aspartate racemase [K01779; EC 5.1.1.13]

Compounds on the reference map, across all species
L-Serine; Viomycin; Bleomycin B2; Microcystin LR; Gramicidin S; Pristinamycin IA; Mycosubtilin; Tyrocidine; Fengycin; Surfactin; Lichenysin D; Iturin A; Bacillomycin D; Syringomycin; Bacitracin A; Aminomalonyl-[acp]; Colibactin

The pathway described above: Nonribosomal peptide structures - Delftia tsuruhatensis
KEGG pathway dts01054
Class: Metabolism > Metabolism of terpenoids and polyketides
